Vitamin B6 metabolism in Lachnospiraceae nov ERR1204044
Subsystem of AGORA2 Lachnospiraceae nov ERR1204044, a genome-scale metabolic model of Lachnospiraceae nov ERR1204044, version 2.01. It holds 4 reactions and 5 genes.
Reactions are grouped by the subsystem they have in other AGORA2 strains.

reaction | equation | compartment | EC | gene rule | PMID
Erythrose 4-phosphate dehydrogenase | D-Erythrose 4-phosphate + H2O + NAD+ <-> 4-Phospho-D-erythronate + 2 H+ + NADH | cytoplasm | 1.2.1.72 | ERR1204044.contigs.RAST.CDS.451 | -
Pyridoxine biosynthesis glutamine amidotransferase | Glyceraldehyde 3-phosphate + L-glutamine + D-ribulose 5-phosphate(2-) -> L-glutamate + 3 H2O + H+ + phosphate + Pyridoxal 5-phosphate | cytoplasm | 2.4.2.- | ERR1204044.contigs.RAST.CDS.1916 or ERR1204044.contigs.RAST.CDS.1915 | -
O-Phospho-4-hydroxy-L-threonine:2-oxoglutarate aminotransferase | L-glutamate + 2-Oxo-3-hydroxy-4-phosphobutanoate <-> 2-Oxoglutarate + O-Phospho-4-hydroxy-L-threonine | cytoplasm | 2.6.1.52 | ERR1204044.contigs.RAST.CDS.1297 | -
4-Hydroxy-L-threonine synthase | H2O + O-Phospho-4-hydroxy-L-threonine -> 4-Hydroxy-L-threonine + phosphate | cytoplasm | 4.2.3.1 | ERR1204044.contigs.RAST.CDS.3091 | -

Genes: ERR1204044.contigs.RAST.CDS.3091, ERR1204044.contigs.RAST.CDS.451, ERR1204044.contigs.RAST.CDS.1297, ERR1204044.contigs.RAST.CDS.1916, ERR1204044.contigs.RAST.CDS.1915